Protein sumoylation in Aspergillus fumigatiaffinis

Class: Protein modification. Proteins placed by automatic annotation (unreviewed entries).

Other members. Genes: CNMCM6805_005034 (A0A8H4GQA9), CNMCM6805_000079 (A0A8H4M6B6), CNMCM6805_009225 (A0A8H4M8Q4)
